GIP
Organism: Gallus gallus

Receptors in cell-cell communication lists:
1. GIPR: listed by ConnectomeDB2025; inferred from the human pair; PMID 12627975, 17715056, 7589426, 8795084